Aromatic Compounds Degradation, B Ketoadipate pathway in Geodermatophilus obscurus DSM 43160
Subsystem of EMBL GEMs Geodermatophilus obscurus DSM 43160, a genome-scale metabolic model of Geodermatophilus obscurus DSM 43160. It holds 13 reactions and 18 genes.
The model file names no subsystems; reactions are grouped by the subsystem or pathway that their identifiers have in BiGG, VMH, KEGG or MetaCyc, so a group may be only a fragment of its pathway.

- 4-Hydroxybenzoate + H+ + Nicotinamide adenine dinucleotide phosphate - reduced + O2 -> H2O + Nicotinamide adenine dinucleotide phosphate + 3,4-Dihydroxybenzoate in the cytosol. 4 hydroxybenzoate NADPHoxygen oxidoreductase  3 hydroxylating (EC 1.14.13.33), encoded by WP_012948302.1.
- O2 + 3,4-Dihydroxybenzoate -> 2 H+ + Cis,cis-Butadiene-1,2,4-tricarboxylate in the cytosol. Protocatechuate 3 4 dioxygenase (EC 1.13.11.3), encoded by WP_012948304.1 and WP_012948305.1.
- H+ + Cis,cis-Butadiene-1,2,4-tricarboxylate -> 4-Carboxymuconolactone in the cytosol. MUCCY kt (EC 5.5.1.2), encoded by WP_012948306.1.
- H+ + 4-Carboxymuconolactone -> CO2 + 5-Oxo-4,5-dihydrofuran-2-acetate in the cytosol. 4CMLCL kt (EC 4.1.1.44), encoded by WP_012948308.1.
- Mucolactone <-> 5-Oxo-4,5-dihydrofuran-2-acetate in the cytosol. Mucolactone isomerase (EC 5.3.3.4), encoded by WP_041241958.1.
- H2O + 5-Oxo-4,5-dihydrofuran-2-acetate -> H+ + 3-Oxoadipate in the cytosol. 3-oxoadipate enol-lactone hydrolase (EC 3.1.1.24), encoded by WP_012948307.1.
- Succinyl-CoA + 3-Oxoadipate -> 3-Oxoadipyl-CoA + Succinate in the cytosol. 3-oxoadipate CoA-transferase (EC 2.8.3.6), encoded by WP_012949125.1 and WP_085949967.1.
- H+ + Nicotinamide adenine dinucleotide - reduced + O2 + Benzoate -> Nicotinamide adenine dinucleotide + Cis-1,2-Dihydroxycyclohexa-3,5-diene-1-carboxylate in the cytosol. Benzoate 1,2-dioxygenase (EC 1.14.12.10), encoded by (WP_012947477.1 and WP_012947478.1) or (WP_012947476.1 and WP_012947477.1 and WP_012947478.1).
- Nicotinamide adenine dinucleotide + Cis-1,2-Dihydroxycyclohexa-3,5-diene-1-carboxylate -> CO2 + Nicotinamide adenine dinucleotide - reduced + Catechol in the cytosol. 1,2-dihydrodihydroxybenzoate dehydrogenase (EC 1.3.1.25), no gene assigned.
- O2 + Catechol -> 2 H+ + Cis,cis-Muconate in the cytosol. Catechol 1,2-dioxygenase; (EC 1.13.11.1), encoded by WP_012947473.1.
- H+ + Cis,cis-Muconate <-> Mucolactone in the cytosol. Muconate cycloisomerase (EC 5.5.1.1), encoded by WP_012947474.1 or WP_012948909.1.
- H2O + Nicotinamide adenine dinucleotide + Vanillin -> 2 H+ + Nicotinamide adenine dinucleotide - reduced + Vanillate in the cytosol. VanillinNAD oxidoreductase (EC 1.2.1.67), encoded by WP_012949837.1.
- H+ + Nicotinamide adenine dinucleotide - reduced + O2 + Vanillate -> Formaldehyde + H2O + Nicotinamide adenine dinucleotide + 3,4-Dihydroxybenzoate in the cytosol. Vanillateoxygen oxidoreductase  demethylating (EC 1.14.13.82), encoded by WP_012948889.1 and WP_012948954.1.

Genes: WP_012949125.1, WP_085949967.1, WP_012948308.1, WP_012948302.1, WP_012947477.1, WP_012947478.1, WP_012947476.1, WP_012947473.1, WP_012947474.1, WP_012948909.1, WP_012948306.1, WP_041241958.1, WP_012948307.1, WP_012948304.1, WP_012948305.1, WP_012949837.1, WP_012948889.1, WP_012948954.1